Pathway: Nitrogen metabolism - Gluconobacter albidus
KEGG pathway gal00910
Organism: Gluconobacter albidus (Prokaryotes > Bacteria > Alphaproteobacteria > Gluconobacter)
Derived from the reference map by orthology, which does not show that the pathway is active here.
Class: Metabolism > Energy metabolism

Reactions:
- Ammonia => L-Glutamine. ATP + L-Glutamate + Ammonia <=> ADP + Orthophosphate + L-Glutamine (R00253, EC 6.3.1.2). Catalysed by glutamine synthetase: glnA (A0U94_13145).
- L-Glutamate <=> Ammonia. L-Glutamate + NADP+ + H2O <=> 2-Oxoglutarate + Ammonia + NADPH + H+ (R00248, EC 1.4.1.13). Catalysed by glutamate synthase (NADPH) large chain: A0U94_03370; glutamate synthase (NADPH) small chain: A0U94_03365.
- L-Glutamine => L-Glutamate. 2 L-Glutamate + NADP+ <=> L-Glutamine + 2-Oxoglutarate + NADPH + H+ (R00114, EC 1.4.1.13). Catalysed by glutamate synthase (NADPH) large chain: A0U94_03370; glutamate synthase (NADPH) small chain: A0U94_03365.
- CO2 => HCO3-. HCO3- + H+ <=> CO2 + H2O (R10092, EC 4.2.1.1). Catalysed by carbonic anhydrase: A0U94_03020.
- Nitrile => Ammonia. Nitrile + 2 H2O <=> Carboxylate + Ammonia (R00540, EC 3.5.5.1). Catalysed by nitrilase: A0U94_09420.
